Organism: Zea mays
Source: MapMan bin assignment (MapMan store resource 537)

Genes assigned to this bin (3):
- LOC100273186 (uncharacterized LOC100273186)
- LOC100280403 (Phosphoglycerate mutase-like protein AT74H)
- LOC100284373 (glycerolphosphate mutase)

MapMan bin: Cellular respiration > glycolysis > cytosolic glycolysis > phosphoglycerate mutase
Identifier: 2.1.1.6
Parent bin: Cellular respiration > glycolysis > cytosolic glycolysis
